A KEGG organism pathway
Organism: Pseudomonas oryziphila (Prokaryotes > Bacteria > other Gammaproteobacteria > Pseudomonas)
Genes are placed on KEGG's reference pathway by orthology. The organism may not use every step.

Reactions:
- 3-Oxo-OPC8-CoA => OPC6-CoA. OPC6-CoA + Acetyl-CoA <=> CoA + 3-Oxo-OPC8-CoA (R07891, EC 2.3.1.16). Catalysed by acetyl-CoA acyltransferase: fadA (EJA05_09085).
- 3-Oxo-OPC6-CoA => OPC4-CoA. OPC4-CoA + Acetyl-CoA <=> CoA + 3-Oxo-OPC6-CoA (R07895, EC 2.3.1.16). Catalysed by acetyl-CoA acyltransferase: fadA.
- 3-Oxo-OPC4-CoA => (+)-7-Isojasmonic acid CoA. (+)-7-Isojasmonic acid CoA + Acetyl-CoA <=> CoA + 3-Oxo-OPC4-CoA (R07899, EC 2.3.1.16). Catalysed by acetyl-CoA acyltransferase: fadA.

Name of this pathway: alpha-Linolenic acid metabolism - Pseudomonas oryziphila
KEGG pathway pory00592
Class: Metabolism > Lipid metabolism
